Organism: Glycine max
Source: MapMan bin assignment (MapMan store resource 533)

Component STN1 (2):
glyma.12g142500, LOC112997612

Component TEN1 (2):
- LOC100305519 (uncharacterized LOC100305519)
- LOC100817483 (CST complex subunit TEN1)

Component CTC1 (1):
LOC100816348

MapMan bin: Cell division > DNA replication > telomere replication > telomere integrity maintenance complex
Identifier: 13.1.5.2
Parent bin: Cell division > DNA replication > telomere replication
Child terms with annotated genes: Cell division > DNA replication > telomere replication > telomere integrity maintenance complex > component STN1 (2); Cell division > DNA replication > telomere replication > telomere integrity maintenance complex > component TEN1 (2); Cell division > DNA replication > telomere replication > telomere integrity maintenance complex > component CTC1 (1)
